EMBL GEMs Shewanella piezotolerans WP3: Reactions with no subsystem
Organism: Shewanella piezotolerans WP3
20 reactions and 16 genes.

1. L-alanine dehydrogenase, EC 1.4.1.1
   H+ + Nicotinamide adenine dinucleotide - reduced + Ammonium + Pyruvate → L-Alanine + H2O + Nicotinamide adenine dinucleotide  (cytosol)
   Genes: WP_020912688.1

2. Biomass reaction
   0.000215957 10-Formyltetrahydrofolate + 0.497466 L-Alanine + 0.000215957 S-Adenosyl-L-methionine + 0.286451 L-Arginine + 0.233442 L-Asparagine + 0.233442 L-Aspartate + 52.4155 ATP + 0.00504062 Calcium + 0.00504062 Chloride + 0.000557809 Coenzyme A + 9.68419e-05 Co2+ + 0.129292 CTP + 0.000686609 Cu2+ + 0.0886878 L-Cysteine + 0.0253397 DATP + 0.0261638 DCTP + 0.0261638 DGTP + 0.0253397 DTTP + 0.000215957 Flavin adenine dinucleotide oxidized + 0.00650293 Fe2+ + 0.00756142 Fe3+ + 0.254849 L-Glutamine + 0.254849 L-Glutamate + 0.59329 Glycine + 0.208303 GTP + 47.0666 H2O + 0.0917461 L-Histidine + 0.281354 L-Isoleucine + 0.189029 Potassium + 0.436303 L-Leucine + 0.332324 L-Lysine + 0.148832 L-Methionine + 0.00840103 Magnesium + 0.000215957 5,10-Methylenetetrahydrofolate + 0.000669178 Mn2+ + 9.68419e-05 Menaquinol 8 + 0.00177318 Nicotinamide adenine dinucleotide + 0.000432883 Nicotinamide adenine dinucleotide phosphate + 0.179414 L-Phenylalanine + 0.214074 L-Proline + 0.000215957 Pyridoxal 5'-phosphate + 0.000215957 Riboflavin + 0.208977 L-Serine + 0.004201 Sulfate + 0.000215957 5,6,7,8-Tetrahydrofolate + 0.000215957 Thiamine diphosphate + 0.245675 L-Threonine + 0.0550478 L-Tryptophan + 0.133541 L-Tyrosine + 0.0968419 Undecaprenyl-diphospho-N-acetylmuramoyl-(N-acetylglucosamine)-L-ala-D-glu-meso-2,6-diaminopimeloyl-D-ala-D-ala + 0.139553 UTP + 0.409798 L-Valine + 0.000330231 Zinc → 52.2462 ADP + 52.2462 H+ + 52.242 Phosphate + 0.749462 Diphosphate  (cytosol)

3. Alcohol dehydrogenase (propanol), EC 1.1.1.202
   Nicotinamide adenine dinucleotide + 1-Propanol ⇌ H+ + Nicotinamide adenine dinucleotide - reduced + Propanal  (cytosol)
   Genes: WP_020910636.1 or WP_020912791.1

4. 4 carboxymuconolactone decarboxylase, EC 4.1.1.44
   4-Carboxymuconolactone → CO2 + H+ + 5-Oxo-4,5-dihydrofuran-2-acetate  (cytosol)

5. Oxygen Independent coproporphyrinogen-III oxidase
   2 S-Adenosyl-L-methionine + Coproporphyrinogen III + 2 Nicotinamide adenine dinucleotide phosphate - reduced + 2 Ferredoxin (oxidized form 4:2) → 2 CO2 + 2 5'-Deoxyadenosine + 2 H+ + 2 L-Methionine + 2 Nicotinamide adenine dinucleotide phosphate + Protoporphyrinogen IX + 2 Ferredoxin (reduced form 4:2)  (cytosol)
   Genes: WP_020913996.1

6. 3 hydroxyacyl CoA dehydratase  3 hydroxydodecanoyl CoA
   (S)-3-Hydroxydodecanoyl-CoA ⇌ H2O + Trans Dodec 2 enoyl CoA  (cytosol)
   Genes: WP_020913434.1

7. Flavodoxin reductase (NADPH), EC 1.19.1.1, 1.19.1.
   H+ + Nicotinamide adenine dinucleotide phosphate - reduced + Flavodoxin (oxidized) - obsolete → Nicotinamide adenine dinucleotide phosphate + Flavodoxin (reduced) - obsolete  (cytosol)
   Genes: WP_020912708.1 and WP_020914112.1

8. Glutaredoxin reductase, EC 1.8.4.2
   Glutaredoxin (oxidized) + 2 Reduced glutathione → Glutaredoxin (reduced) + Oxidized glutathione  (cytosol)
   Genes: WP_020911978.1 or WP_020912835.1

9. SCYSSL
   2 Reduced glutathione + S-Sulfo-L-cysteine ⇌ L-Cysteine + Oxidized glutathione + H+ + Sulfite  (cytosol)

10. Cysteine lyase (nadph)
   L-Cysteine + H+ + Nicotinamide adenine dinucleotide phosphate - reduced → L-Alanine + Hydrogen sulfide + Nicotinamide adenine dinucleotide phosphate  (cytosol)
   Genes: WP_020910484.1

11. Glutathione peroxidase
   Oxidized glutathione + 2 H2O ⇌ 2 Reduced glutathione + Hydrogen peroxide  (extracellular space)
   Genes: WP_020911442.1

12. Acetohydroxy acid isomeroreductase, EC 1.1.1.86
   (S)-2-Acetolactate + H+ + Nicotinamide adenine dinucleotide phosphate - reduced → (R)-2,3-Dihydroxy-3-methylbutanoate + Nicotinamide adenine dinucleotide phosphate  (cytosol)
   Genes: WP_020910574.1

13. 3-ketoacyl-CoA thiolase, EC 2.3.1.9
   3-Oxohexanoyl-CoA + Coenzyme A → Acetyl-CoA + Butanoyl-CoA  (cytosol)
   Genes: WP_020910266.1 or WP_020913201.1 or WP_020913437.1

14. Hydroxymethylglutaryl CoA synthase (ir), EC 2.3.3.10
   Acetoacetyl-CoA + Acetyl-CoA + H2O → Coenzyme A + H+ + Hydroxymethylglutaryl CoA  (cytosol)

15. 3-ketoacyl-CoA thiolase, EC 2.3.1.9
   3-Oxooctanoyl-CoA + Coenzyme A → Acetyl-CoA + Hexanoyl-CoA (n-C6:0CoA)  (cytosol)
   Genes: WP_020910266.1 or WP_020913201.1

16. 3-ketoacyl-CoA thiolase, EC 2.3.1.9
   3-Oxodecanoyl-CoA + Coenzyme A → Acetyl-CoA + Octanoyl-CoA (n-C8:0CoA)  (cytosol)
   Genes: WP_020910266.1 or WP_020913201.1

17. 3-ketoacyl-CoA thiolase, EC 2.3.1.9
   3-Oxododecanoyl-CoA + Coenzyme A → Acetyl-CoA + Decanoyl-CoA (n-C10:0CoA)  (cytosol)
   Genes: WP_020910266.1 or WP_020913201.1

18. 3-ketoacyl-CoA thiolase, EC 2.3.1.9
   3-Oxotetradecanoyl-CoA + Coenzyme A → Acetyl-CoA + Dodecanoyl-CoA (n-C12:0CoA)  (cytosol)
   Genes: WP_020910266.1 or WP_020913201.1

19. 3-ketoacyl-CoA thiolase, EC 2.3.1.9
   3-Oxohexadecanoyl-CoA + Coenzyme A → Acetyl-CoA + Tetradecanoyl-CoA (n-C14:0CoA)  (cytosol)
   Genes: WP_020910266.1 or WP_020913201.1

20. Succinyldiaminopimelate transaminase, EC 2.6.1.17
   L-Glutamate + N-Succinyl-2-L-amino-6-oxoheptanedioate → 2-Oxoglutarate + N-Succinyl-LL-2,6-diaminoheptanedioate  (cytosol)
   Genes: WP_020910940.1

Genes: WP_020912688.1, WP_020910636.1, WP_020912791.1, WP_020913996.1, WP_020910484.1, WP_020913434.1, WP_020912708.1, WP_020914112.1, WP_020911978.1, WP_020912835.1, WP_020911442.1, WP_020910574.1, WP_020910266.1, WP_020913201.1, WP_020913437.1, WP_020910940.1